NAD(+) biosynthesis in Populus trichocarpa

Class: Cofactor biosynthesis. Proteins placed by automatic annotation (unreviewed entries).

Sub-pathway: iminoaspartate from L-aspartate (oxidase route)
Step 1 of 1: L-aspartate oxidase (EC 1.4.3.16). Genes: POPTR_001G348600 (B9GHR4)
  L-aspartate + O2 = iminosuccinate + H2O2 [RHEA:25876]

Sub-pathway: nicotinate D-ribonucleotide from nicotinate
Step 1 of 1: nicotinate phosphoribosyltransferase (EC 6.3.4.21). Genes: POPTR_005G139800 (B9H6H6), POPTR_007G045400 (B9HHA8)
  5-phospho-alpha-D-ribose 1-diphosphate + nicotinate + ATP + H2O = nicotinate beta-D-ribonucleotide + ADP + phosphate + diphosphate [RHEA:36163]

Sub-pathway: quinolinate from iminoaspartate
Step 1 of 1: quinolinate synthase (EC 2.5.1.72). Genes: POPTR_015G085300 (A0A2K1XK28)
  iminosuccinate + dihydroxyacetone phosphate = quinolinate + phosphate + 2 H2O + H(+) [RHEA:25888]

Sub-pathway: nicotinate D-ribonucleotide from quinolinate
Step 1 of 1: nicotinate-nucleotide diphosphorylase (carboxylating) (EC 2.4.2.19). Genes: POPTR_008G128900 (B9HJA3)
  nicotinate beta-D-ribonucleotide + CO2 + diphosphate = quinolinate + 5-phospho-alpha-D-ribose 1-diphosphate + 2 H(+) [RHEA:12733]

Sub-pathway: deamido-NAD(+) from nicotinate D-ribonucleotide
Step 1 of 1: nicotinate-nucleotide adenylyltransferase (EC 2.7.7.18); nicotinamide-nucleotide adenylyltransferase (EC 2.7.7.1). Genes: POPTR_005G032300 (U5GDN6), POPTR_013G022300v4 (A0A2K1XZR9)
  nicotinate beta-D-ribonucleotide + ATP + H(+) = deamido-NAD(+) + diphosphate [RHEA:22860]
  beta-nicotinamide D-ribonucleotide + ATP + H(+) = diphosphate + NAD(+) [RHEA:21360]

Sub-pathway: NAD(+) from deamido-NAD(+) (L-Gln route)
Step 1 of 1: NAD(+) synthase (glutamine-hydrolyzing) (EC 6.3.5.1). Genes: POPTR_001G087400 (B9GL17), POPTR_003G143700 (B9GXU1)
  deamido-NAD(+) + L-glutamine + ATP + H2O = L-glutamate + AMP + diphosphate + NAD(+) + H(+) [RHEA:24384]

Not placed at a step:
Other members. Genes: POPTR_010G113500 (A0A3N7H977)
